SLC-mediated transport of oligopeptides

Organism: Mus musculus
Source: Reactome R-MMU-9959399; GO: oligopeptide transmembrane transport (GO:0035672)

Inferred computationally, by protein orthology, from the curated human pathway; names of forms and residue numbers follow that pathway's proteins.

Parent pathway: SLC-mediated transmembrane transport
Child pathways:
- Proton/oligopeptide cotransporters

Steps:

(1) CTNS cotransports CySS-, H+ from lysosomal lumen to cytosol
Inputs: H+ [lysosomal lumen] + CySS- [lysosomal lumen]
Outputs: H+ [cytosol] + CySS- [cytosol]
Catalyst: CTNS [lysosomal membrane], L-cystine transmembrane transporter activity
Where:
  CySS- = L-cystine zwitterion
References, PMID: 27102039, 9537412, 22649030, 10571941

Genes (sub-pathways included) (4): Ctns, Slc15a1, Slc15a3, Slc15a4